Organism: Rhodococcoides fascians. Proteins placed by automatic annotation (unreviewed entries).

Sub-pathway: AMP from ADP
Step 1 of 1: adenylate kinase (EC 2.7.4.3). Genes: adk (A3Q41_03183, A0A143QNH4)
  AMP + ATP = 2 ADP [RHEA:12973]

Sub-pathway: AMP from adenine
Step 1 of 1: adenine phosphoribosyltransferase (EC 2.4.2.7). Genes: apt (A3Q41_03860, A0A143QRJ7)
  AMP + diphosphate = 5-phospho-alpha-D-ribose 1-diphosphate + adenine [RHEA:16609]

Pathway: AMP biosynthesis via salvage pathway (purine metabolism) in Rhodococcoides fascians.
